# LOC104227868 targets

Organism: Nicotiana sylvestris
Source: PlantRegMap

Genes with the motif in their promoter (353):
LOC104219538, LOC104247866, LOC104214858, LOC104215786, LOC104217933, LOC104226761, LOC104221393, LOC104216775, LOC104217277, LOC104242480, LOC104232991, LOC104225042, LOC104219819, LOC104210548, LOC104212905, LOC104226799, LOC104242463, LOC104228358, LOC104217821, LOC104229565, LOC104213094, LOC104217465, LOC104211616, LOC104244997, LOC104248764,
LOC104210699, LOC104242346, LOC104211889, LOC104249208, LOC104239337, LOC104245717, LOC104239466, LOC104244901, LOC104225767, LOC104213158, LOC104241177, LOC104232323, LOC104217647, LOC104249653, LOC104233754, LOC104221503, LOC104217324, LOC104246161, LOC104245879, LOC104216439, LOC104245525, LOC104245462, LOC104218270, LOC104232371, LOC104222286,
LOC104238283, TRNAD-GUC, LOC104236448, LOC104247752, LOC104227692, LOC104213800, LOC104245622, trnS, LOC104246144, LOC104236096, LOC104249347, LOC104237496, LOC104233406, LOC104238541, LOC104219068, LOC104240249, LOC104215608, LOC104218297, LOC104233707, LOC104219967, LOC104220152, LOC104216628, LOC104221632, LOC104237681, LOC104211134,
LOC104247719, LOC104240296, LOC104234784, LOC104241462, LOC104221052, LOC104237711, clpP, LOC104242960, LOC104235635, sprA, LOC104222554, LOC104246468, LOC104249455, LOC104249122, LOC104231085, LOC104244370, LOC104223270, LOC104244533, LOC104232436, LOC104214591, LOC104240860, LOC104230366, LOC104237772, LOC104235066, psbZ,
LOC104212781, LOC104218723, LOC104217453, LOC104227773, LOC104235935, LOC104244708, LOC104230859, LOC104227855, LOC104225997, LOC104233779, LOC104239696, LOC104247974, LOC104237205, LOC104238864, LOC104219890, LOC104210399, LOC104236513, LOC104216575, LOC104217733, LOC104240286, LOC104222323, LOC104233193, LOC104213907, LOC104214151, LOC104246420,
LOC104225141, LOC104225511, LOC104212932, LOC104211859, LOC104245576, LOC104216326, LOC104226803, LOC104220758, LOC104214077, LOC104248663, LOC104232842, LOC104236990, LOC104220605, LOC104243479, LOC104248367, LOC104245963, LOC104231768, LOC104215928, LOC104223239, LOC104244743, LOC104210042, LOC104224031, LOC104227892, LOC104217703, LOC104213011,
LOC104245920, LOC104210362, LOC104237243, LOC104224073, LOC104239712, LOC104226060, LOC104231131, LOC104237304, LOC104226431, LOC104226464, LOC104213755, LOC104236888, LOC104228072, LOC104210887, LOC104221317, rpl32, LOC104232792, LOC104243248, LOC104245563, LOC104242742, psbB, LOC104227590, LOC104238841, LOC104248405, LOC104234912,
LOC104237519, LOC104243085, LOC104219647, LOC104229212, LOC104241840, LOC104243702, LOC104216340, LOC104225973, LOC104216910, LOC104245646, LOC104232440, LOC104222330, TRNAV-CAC, LOC104242867, LOC104232186, LOC104215115, LOC104213453, LOC104240517, LOC104232719, LOC104216297, LOC104243682, LOC104222711, LOC104244573, LOC104241607, LOC104249267,
LOC104243730, LOC104246734, LOC104224903, LOC104226993, LOC104223152, LOC104230658, LOC104245026, LOC104221645, LOC104227065, LOC104234868, LOC104211699, LOC104235145, LOC104223005, LOC104222464, LOC104236288, LOC104239856, LOC104247659, LOC104213594, TRNAC-GCA, LOC104216733, LOC104225664, LOC104213131, LOC104221287, LOC104246489, LOC104232801,
LOC104217051, LOC104238614, LOC104224152, LOC104219820, LOC104212194, LOC104221476, LOC104232952, LOC104244995, LOC104214366, LOC104241821, LOC104220336, LOC104243385, LOC104212675, LOC104234843, LOC104244970, LOC104246028, LOC104235919, LOC104234347, LOC104220412, LOC104212350, TRNAG-GCC, LOC104221926, LOC104234821, LOC104242094, LOC104246288,
LOC104233350, LOC104240494, LOC104249742, LOC104248476, LOC104245982, LOC104235729, LOC104232809, LOC104245821, LOC104248033, LOC104211622, LOC104227226, LOC104223170, LOC104216332, LOC104230018, TRNAK-UUU, LOC104233523, LOC104235687, LOC104247973, LOC104237956, LOC104215892, LOC104238885, LOC104229067, LOC104248948, LOC104221792, LOC104247274,
LOC104222941, LOC104232148, LOC104233496, LOC104212620, LOC104246753, LOC104216856, LOC104235088, trnG, LOC104210953, LOC104216520, NisyCp023, LOC104248072, LOC104227720, LOC104249895, LOC104218505, LOC104249147, LOC104246425, LOC104236669, LOC104214726, LOC104212810, LOC104217761, LOC104248311, LOC104243542, LOC104242546, LOC104210063,
LOC104220407, LOC104214413, LOC104223242, LOC104223396, LOC104219603, LOC104235418, LOC104222029, LOC104246701, LOC104232651, LOC104229691, LOC104250167, LOC104224445, LOC104236950, LOC104225151, LOC104234774, LOC104225753, LOC104217244, LOC104240060, LOC104224784, LOC104210890, LOC104224277, LOC104233572, LOC104236618, LOC104211529, LOC104228129,
LOC104246692, LOC104211383, LOC104229102, LOC104219788, LOC104229420, LOC104224476, LOC104211856, LOC104226612, LOC104244089, LOC104243014, LOC104230375, LOC104228185, LOC104230340, LOC104226381, LOC104244439, LOC104241809, LOC104236333, LOC104222903, LOC104222466, LOC104218536, LOC104233007, LOC104216921, LOC104222447, LOC104233244, LOC104220755,
LOC104221190, LOC104226935, psbM
